# Mycolic acid biosynthesis - Sulfurovum indicum
KEGG pathway sinu00074
Organism: Sulfurovum indicum (Prokaryotes > Bacteria > Campylobacterota > Sulfurovum)
Derived from the reference map by orthology, which does not show that the pathway is active here.
Class: Metabolism > Lipid metabolism

Reactions
  Malonyl-CoA + Acyl-carrier protein => Malonyl-[acyl-carrier protein]. Malonyl-CoA + Acyl-carrier protein <=> CoA + Malonyl-[acyl-carrier protein] (R01626, EC 2.3.1.39). Catalysed by [acyl-carrier-protein] S-malonyltransferase: fabD (IMZ28_03275).
  Apo-[acyl-carrier protein] => Acyl-carrier protein. CoA + Apo-[acyl-carrier protein] <=> Adenosine 3',5'-bisphosphate + Acyl-carrier protein (R01625, EC 2.7.8.7). Catalysed by holo-[acyl-carrier protein] synthase: IMZ28_07960.
